Organism: Calamus simplicifolius
Source: MapMan bin assignment (PLAZA 5.0)

Genes assigned to this bin (27):
CALSI_Maker00019129, CALSI_Maker00002676, CALSI_Maker00014334, CALSI_Maker00030393, CALSI_Maker00015545, CALSI_Maker00017271, CALSI_Maker00031348, CALSI_Maker00028346, CALSI_Maker00032672, CALSI_Maker00030338, CALSI_Maker00021304, CALSI_Maker00028018, CALSI_Maker00030337, CALSI_Maker00030402, CALSI_Maker00009566, CALSI_Maker00050136, CALSI_Maker00036055, CALSI_Maker00019800, CALSI_Maker00030897, CALSI_Maker00009564, CALSI_Maker00019181, CALSI_Maker00018727, CALSI_Maker00044760, CALSI_Maker00040624, CALSI_Maker00047083,
CALSI_Maker00043586, CALSI_Maker00030898

MapMan bin: Protein homeostasis > protein quality control > Hsp90 chaperone system > chaperone (Hsp90)
Identifier: 19.1.6.1
Parent bin: Protein homeostasis > protein quality control > Hsp90 chaperone system
